Organism: Leptospirillum ferriphilum ML-04, genome GCF_000299235.1 (Other_Bacteria); 8 of 16 orthologous groups of one pathway present.

- RsmA, 16S rRNA A1518 and A1519 N6-dimethyltransferase RsmA/KsgA/DIM1 (COG0030; EC 2.1.1.182): LFML04_RS04405 (WP_228369450.1, 279 aa)
- RsmD, 16S rRNA G966 N2-methylase RsmD (COG0742; EC 2.1.1.171): LFML04_RS12725 (WP_023525494.1, 189 aa)
- RsmE, 16S rRNA U1498 N3-methylase RsmE (COG1385; EC 2.1.1.193): LFML04_RS05780 (WP_014960931.1, 282 aa)
- RsmG, 16S rRNA G527 N7-methylase RsmG (COG0357; EC 2.1.1.170): LFML04_RS12125 (WP_014962181.1, 210 aa)
- RmsH, 16S rRNA C1402 N4-methylase RsmH (COG0275; EC 2.1.1.199): LFML04_RS04005 (WP_014960574.1, 307 aa)
- RsmI, 16S rRNA C1402 (ribose-2'-O) methylase RsmI (COG0313; EC 2.1.1.198): LFML04_RS01425 (WP_014960060.1, 281 aa)
- RsuA, 16S rRNA U516 or 23S rRNA U2605 pseudouridylate synthase RsuA (COG1187; EC 5.4.99.19): LFML04_RS10750 (WP_143461575.1, 304 aa), LFML04_RS12895 (WP_014961600.1, 574 aa)
- YbeY, 16S rRNA maturation RNase YbeY (COG0319): LFML04_RS05045 (WP_014960784.1, 169 aa)
Not found in this genome: RsmB (COG0144), RsmC (COG2813), RimM (COG0806), IMP4 (COG2136), Nop10 (COG2260), Tsr3 (COG2042), GAR1 (COG3277), RlmE (COG0293)

Pathway or system: 16S rRNA modification.
